Pathway: Phagosome - Girardinichthys multiradiatus (darkedged splitfin)
KEGG pathway gmu04145
Organism: Girardinichthys multiradiatus (darkedged splitfin) (Eukaryotes > Animals > Fishes > other Teleostei)
Projected from a reference pathway through KEGG orthologs, so not all of it need apply to this organism.
Class: Cellular Processes > Transport and catabolism

Interactions and regulation (reference wiring, genes placed by orthology)
The complex of eea1 + rab5ab group (rab5ab, rab5aa, rab5b, 124863445 [RAB5C], 124863662 [RAB5C], 124875730 [RAB5C]) binds pik3c3.
The complex of dync1h1 group (dync1h1, dync2h1, dync1i2a, dync1i1a, dync1li2, dync1li1, 124869752 [DYNC1I]) + rab7a/si:dkey-13a21.4/124857165 [RAB7A] + 124884608 [RILP] binds the complex of tuba1c group (tuba1c, tuba8l3, tuba5, 124861751 [TUBA], 124861944 [TUBA], 124865868 [TUBA], 124871114 [TUBA], 124871359 [TUBA], 124873003 [TUBA], 124873452 [TUBA], 124877449 [TUBA]) + tubb6 group (tubb6, tubb5, 124855814 [TUBB], 124857506 [TUBB], 124868031 [TUBB], 124870615 [TUBB], 124878217 [TUBB], 124879392 [TUBB]).
tuba1c group binds tubb6 group.

Genes
pik3c3 (124881257): phosphatidylinositol 3-kinase catalytic subunit type 3 isoform X1 [K00914; EC 2.7.1.137]
pikfyve (124871361): 1-phosphatidylinositol 3-phosphate 5-kinase isoform X1 [K00921; EC 2.7.1.150]
124870477: phosphatidylinositol 4,5-bisphosphate 3-kinase catalytic subunit alpha isoform [K00922; EC 2.7.1.153]
124873577: phosphatidylinositol 4,5-bisphosphate 3-kinase catalytic subunit alpha isoform-like isoform X1 [K00922; EC 2.7.1.153]
pik3cd (124875686): phosphatidylinositol 4,5-bisphosphate 3-kinase catalytic subunit delta isoform [K00922; EC 2.7.1.153]
124880409: phosphatidylinositol 4,5-bisphosphate 3-kinase catalytic subunit alpha isoform-like isoform X1 [K00922; EC 2.7.1.153]
pik3cb (124884243): phosphatidylinositol 4,5-bisphosphate 3-kinase catalytic subunit beta isoform [K00922; EC 2.7.1.153]
alpl (124856669): alkaline phosphatase, tissue-nonspecific isozyme isoform X1 [K01077; EC 3.1.3.1]
alpi.1 (124873374): alkaline phosphatase, intestinal, tandem duplicate 1 [K01077; EC 3.1.3.1]
alpi.2 (124873400): intestinal-type alkaline phosphatase [K01077; EC 3.1.3.1]
alp3 (124884556): alkaline phosphatase, tissue-nonspecific isozyme [K01077; EC 3.1.3.1]
124867606: cathepsin B-like [K01363; EC 3.4.22.1]
124882363: cathepsin B-like [K01363; EC 3.4.22.1]
ctsl.1 (124855900): cathepsin L.1 [K01365; EC 3.4.22.15]
cts12 (124874087): procathepsin L [K01365; EC 3.4.22.15]
124878043: procathepsin L-like isoform X1 [K01365; EC 3.4.22.15]
124878044: procathepsin L-like [K01365; EC 3.4.22.15]
124878151: procathepsin L-like [K01365; EC 3.4.22.15]
124878342: procathepsin L-like [K01365; EC 3.4.22.15]
ctss2.1 (124865441): cathepsin S, ortholog2, tandem duplicate 1 [K01368; EC 3.4.22.27]
ctsk (124865442): cathepsin K [K01371; EC 3.4.22.38]
124879804: procathepsin L-like isoform X1 [K01371; EC 3.4.22.38]
124863828: cathepsin D-like [K01379; EC 3.4.23.5]
ctsd (124866937): cathepsin D [K01379; EC 3.4.23.5]
mmp9 (124877667): matrix metalloproteinase-9 [K01403; EC 3.4.24.35]
dnm3b (124869981): dynamin-3 [K01528; EC 3.6.5.5]
dnm1a (124872298): dynamin-1a isoform X1 [K01528; EC 3.6.5.5]
dnm3a (124873403): dynamin 3a isoform X1 [K01528; EC 3.6.5.5]
124877126: dynamin-1-like isoform X1 [K01528; EC 3.6.5.5]
atp6v1h (124869707): V-type H+-transporting ATPase subunit H [K02144]
atp6v1ab (124858379): V-type proton ATPase catalytic subunit A [K02145; EC 7.1.2.2]
124875818: V-type proton ATPase catalytic subunit A [K02145; EC 7.1.2.2]
atp6v0d1 (124866537): V-type H+-transporting ATPase subunit d [K02146]
atp6v1b2a (124859108): V-type proton ATPase subunit B, kidney isoform [K02147]
atp6v1b2b (124872649): V-type proton ATPase subunit B, brain isoform [K02147]
atp6v1c2 (124855110): V-type H+-transporting ATPase subunit C [K02148]
atp6v1c1a (124863362): V-type H+-transporting ATPase subunit C [K02148]
atp6v1c1b (124878754): V-type H+-transporting ATPase subunit C [K02148]
atp6v1d (124881544): V-type H+-transporting ATPase subunit D [K02149]
atp6v1e1a (124855525): V-type H+-transporting ATPase subunit E [K02150]
atp6v1e1b (124882675): V-type H+-transporting ATPase subunit E [K02150]
atp6v1f (124882720): V-type H+-transporting ATPase subunit F [K02151]
atp6v1g1 (124872080): V-type H+-transporting ATPase subunit G [K02152]
atp6v0e1 (124860578): V-type H+-transporting ATPase subunit e [K02153]
atp6v0e2 (124868953): V-type H+-transporting ATPase subunit e [K02153]
tcirg1b (124860572): T cell immune regulator 1, ATPase H+ transporting V0 subunit a3b [K02154]
124863163: V-type proton ATPase 116 kDa subunit a 1-like isoform X1 [K02154]
124864406: V-type proton ATPase 116 kDa subunit a 1-like isoform X1 [K02154]
atp6v0a2a (124872409): V-type proton ATPase 116 kDa subunit a 2 [K02154]
124874883: V-type proton ATPase 116 kDa subunit a 1-like isoform X1 [K02154]
atp6v0a2b (124878180): V-type proton ATPase 116 kDa subunit a [K02154]
124862337: V-type H+-transporting ATPase 16kDa proteolipid subunit [K02155]
124865017: V-type H+-transporting ATPase 16kDa proteolipid subunit [K02155]
atp6v0cb (124875438): V-type H+-transporting ATPase 16kDa proteolipid subunit [K02155]
pik3r2 (124869460): phosphatidylinositol 3-kinase regulatory subunit beta [K02649]
124870480: phosphatidylinositol 3-kinase regulatory subunit gamma-like isoform X1 [K02649]
pik3r1 (124872596): phosphatidylinositol 3-kinase regulatory subunit alpha isoform X1 [K02649]
124873683: phosphatidylinositol 3-kinase regulatory subunit gamma-like isoform X1 [K02649]
pik3r3b (124873763): phosphoinositide-3-kinase, regulatory subunit 3b (gamma) isoform X1 [K02649]
124877742: phosphatidylinositol 3-kinase regulatory subunit alpha-like isoform X1 [K02649]
atp6v0b (124870619): V-type H+-transporting ATPase 21kDa proteolipid subunit [K03661]
atp6ap1b (124869485): V-type H+-transporting ATPase S1 subunit [K03662]
atp6ap1a (124876055): V-type H+-transporting ATPase S1 subunit [K03662]
124868563: complement C3-like [K03990]
124863148: ras-related C3 botulinum toxin substrate 1 [K04392]
124864617: ras-related C3 botulinum toxin substrate 1-like [K04392]
124874627: ras-related C3 botulinum toxin substrate 1-like [K04392]
124875407: ras-related C3 botulinum toxin substrate 1-like [K04392]
dctn1b (124855150): dynactin subunit 1 isoform X1 [K04648]
124880899: dynactin subunit 1-like isoform X1 [K04648]
thbs2a (124859250): thrombospondin-2 [K04659]
thbs3a (124865906): thrombospondin-3a [K04659]
thbs4b (124873120): thrombospondin-4-B [K04659]
124874104: cartilage oligomeric matrix protein [K04659]
124875235: thrombospondin-2-like [K04659]
thbs4a (124877323): thrombospondin-4a [K04659]
cftr (124858225): cystic fibrosis transmembrane conductance regulator [K05031; EC 5.6.1.6]
tlr1 (124860476): toll-like receptor 1 [K05398]
tap1 (124866324): antigen peptide transporter 1 [K05653; EC 7.4.2.14]
tap2t (124875088): antigen peptide transporter 2 [K05654; EC 7.4.2.14]
tap2a (124879477): antigen peptide transporter 2a [K05654; EC 7.4.2.14]
124863544: actin, cytoplasmic 1 [K05692]
124863674: actin, cytoplasmic 1 [K05692]
actb1 (124868339): actin, cytoplasmic 1 [K05692]
124877225: actin beta/gamma 1 [K05692]
124877540: actin, muscle-like [K05692]
124878464: actin beta/gamma 1 [K05692]
itgb1a (124857996): integrin beta-1a isoform X1 [K05719]
124870126: integrin beta-1-like [K05719]
syk (124872449): tyrosine-protein kinase SYK [K05855; EC 2.7.10.2]
cd36 (124882960): platelet glycoprotein 4 [K06259]
124874803: integrin alpha-M-like [K06461]
124874804: integrin alpha-M-like [K06461]
124874805: integrin alpha-M-like [K06461]
124874807: integrin alpha-M-like [K06461]
itgb2 (124871839): integrin beta-2 [K06464]
124880301: low affinity immunoglobulin gamma Fc region receptor II-like [K06472]
124880423: low affinity immunoglobulin gamma Fc region receptor II-a-like isoform X1 [K06472]
124880923: low affinity immunoglobulin gamma Fc region receptor II-like isoform X1 [K06472]
124881269: low affinity immunoglobulin gamma Fc region receptor III-like [K06472]
itga2.2 (124877142): integrin alpha-2 [K06481]
124857580: integrin alpha-5-like [K06484]
itga5 (124866656): integrin alpha-5 [K06484]
itgav (124870788): integrin alpha-V [K06487]
124862399: integrin beta-3-like [K06493]
124875034: integrin beta-3-like [K06493]
cd63 (124868891): CD63 antigen [K06497]
124875490: CD63 antigen-like isoform X1 [K06497]
124883468: Fc receptor-like A [K06498]
lamp2 (124860249): lysosome-associated membrane glycoprotein 2 isoform X1 [K06528]
lamp1a (124867076): lysosome-associated membrane glycoprotein 1a isoform X1 [K06528]
lamp1b (124871962): lysosome-associated membrane glycoprotein 1b [K06528]
mrc1a (124857692): macrophage mannose receptor 1 [K06560]
124862788: C-type mannose receptor 2-like [K06560]
124864678: C-type mannose receptor 2-like isoform X1 [K06560]
pla2r1 (124866708): secretory phospholipase A2 receptor isoform X1 [K06560]
124869797: macrophage mannose receptor 1-like isoform X1 [K06560]
124870074: macrophage mannose receptor 1-like [K06560]
124870297: macrophage mannose receptor 1-like [K06560]
124872068: macrophage mannose receptor 1 [K06560]
124867869: CD209 antigen-like isoform X1 [K06563]
124881242: CD209 antigen-like protein C [K06563]
itgb5 (124871223): integrin beta-5 isoform X1 [K06588]
124878706: class I histocompatibility antigen, F10 alpha chain-like [K06751]
124878707: class I histocompatibility antigen, F10 alpha chain-like [K06751]
124878709: major histocompatibility complex class I-related gene protein-like [K06751]
124878711: major histocompatibility complex class I-related gene protein-like [K06751]
124878930: major histocompatibility complex class I-related gene protein-like isoform X1 [K06751]
124878931: major histocompatibility complex class I-related gene protein-like [K06751]
124878932: major histocompatibility complex class I-related gene protein-like isoform X1 [K06751]
124878933: putative HLA class I histocompatibility antigen, alpha chain H isoform X1 [K06751]
124878934: major histocompatibility complex class I-related gene protein-like isoform X1 [K06751]
124878935: H-2 class I histocompatibility antigen, Q9 alpha chain-like [K06751]
124878936: H-2 class I histocompatibility antigen, Q9 alpha chain-like [K06751]
124878937: H-2 class I histocompatibility antigen, Q9 alpha chain-like [K06751]
124878939: major histocompatibility complex class I-related gene protein-like [K06751]
124878946: major histocompatibility complex class I-related gene protein-like [K06751]
124878947: major histocompatibility complex class I-related gene protein-like isoform X1 [K06751]
124879452: major histocompatibility complex class I-related gene protein-like [K06751]
124879876: H-2 class I histocompatibility antigen, Q10 alpha chain-like isoform X1 [K06751]
124879877: patr class I histocompatibility antigen, alpha chain G-like isoform X1 [K06751]
124864215: HLA class II histocompatibility antigen, DQ beta 1 chain-like [K06752]
124880292: HLA class II histocompatibility antigen, DR alpha chain-like isoform X1 [K06752]
124880980: HLA class II histocompatibility antigen, DR beta 5 chain-like [K06752]
124864921: Ig heavy chain Mem5-like [K06856]
sec61g (124858320): protein transport protein Sec61 subunit gamma [K07342]
124861751: tubulin alpha chain-like [K07374]
124861944: tubulin alpha chain-like [K07374]
tuba1c (124865802): tubulin alpha-1C chain [K07374]
124865868: tubulin alpha chain isoform X1 [K07374]
124871114: tubulin alpha chain-like [K07374]
tuba8l3 (124871358): tubulin, alpha 8 like 3 [K07374]
124871359: tubulin alpha chain-like [K07374]
124873003: tubulin alpha-1B chain-like [K07374]
124873452: tubulin alpha-1C chain-like [K07374]
tuba5 (124873730): tubulin alpha 5 [K07374]
124877449: tubulin alpha-1B chain [K07374]
124855814: tubulin beta-4B chain-like [K07375]
124857506: tubulin beta chain-like isoform X1 [K07375]
tubb6 (124858210): tubulin, beta 6 class V isoform X1 [K07375]
tubb5 (124865400): tubulin beta-5 chain [K07375]
124868031: tubulin beta-4B chain-like [K07375]
124870615: tubulin beta-2A chain-like [K07375]
124878217: tubulin beta chain isoform X1 [K07375]
124879392: tubulin beta chain-like [K07375]
rac2 (124869199): ras-related C3 botulinum toxin substrate 2 [K07860]
rab27a (124867504): ras-related protein Rab-27A [K07885]
rab27b (124872458): ras-related protein Rab-27B [K07886]
124877930: ras-related protein Rab-27B-like isoform X1 [K07886]
rab5ab (124865722): RAB5A, member RAS oncogene family, b [K07887]
rab5aa (124879818): RAB5A, member RAS oncogene family, a [K07887]
rab5b (124871923): ras-related protein Rab-5B [K07888]
124863445: ras-related protein Rab-5C [K07889]
124863662: ras-related protein Rab-5C [K07889]
124875730: ras-related protein Rab-5C-like [K07889]
si:dkey-13a21.4 (124856698): ras-related protein rab7 [K07897; EC 3.6.5.2]
rab7a (124857063): ras-related protein Rab-7a [K07897; EC 3.6.5.2]
124857165: ras-related protein rab7-like [K07897; EC 3.6.5.2]
cyba (124866818): cytochrome b-245 light chain [K08009]
ncf2 (124858456): neutrophil cytosol factor 2 [K08010]
ncf1 (124876879): neutrophil cytosol factor 1 isoform X1 [K08011]
ncf4 (124868049): neutrophil cytosol factor 4 [K08012]
canx (124860403): calnexin [K08054]
calr3b (124870274): calreticulin [K08057]
calr (124873272): calreticulin [K08057]
pik3r4 (124865978): phosphoinositide 3-kinase regulatory subunit 4 [K08333; EC 2.7.11.1]
becn1 (124875036): beclin-1 [K08334]
atg12 (124866234): ubiquitin-like protein ATG12 isoform X1 [K08336]
atg7 (124856518): ubiquitin-like modifier-activating enzyme ATG7 isoform X1 [K08337]
atg5 (124866262): autophagy protein 5 [K08339]
zgc:92606 (124865646): gamma-aminobutyric acid receptor-associated protein-like 1 [K08341]
124866701: gamma-aminobutyric acid receptor-associated protein-like 2 [K08341]
gabarapa (124881354): GABA(A) receptor-associated protein a [K08341]
gabarapl2 (124884058): gamma-aminobutyric acid receptor-associated protein-like 2 [K08341]
124862771: cysteine protease atg4da-like isoform X1 [K08342; EC 3.4.22.-]
124863883: cysteine protease atg4da-like isoform X1 [K08342; EC 3.4.22.-]
atg4da (124868084): cysteine protease atg4da [K08342; EC 3.4.22.-]
atg4b (124874256): cysteine protease ATG4B isoform X1 [K08342; EC 3.4.22.-]
atg4c (124874330): cysteine protease ATG4C [K08342; EC 3.4.22.-]
atg3 (124861849): ubiquitin-like-conjugating enzyme ATG3 [K08343]
stx7l (124882557): syntaxin-7 isoform X1 [K08488]
stx18 (124856104): syntaxin-18 [K08492]
124855210: synaptosomal-associated protein 23-like isoform X1 [K08508]
124884917: synaptosomal-associated protein 23-like isoform X1 [K08508]
vamp7 (124859765): vesicle-associated membrane protein 7 [K08515]
sec22ba (124869919): vesicle-trafficking protein SEC22b-A isoform X1 [K08517]
sec22bb (124874544): vesicle-trafficking protein SEC22b-B isoform X1 [K08517]
sec61b (124865736): protein transport protein Sec61 subunit beta [K09481]
124857633: collectin-12-like [K10062]
colec11 (124855696): collectin-11 isoform X1 [K10066]
m6pr (124866251): cation-dependent mannose-6-phosphate receptor [K10089]
tlr18 (124865385): toll-like receptor 18 [K10159]
124880508: toll-like receptor 2 type-2 [K10159]
124880509: toll-like receptor 2 isoform X1 [K10159]
124880848: toll-like receptor 2 type-2 [K10159]
dync1h1 (124885061): cytoplasmic dynein 1 heavy chain 1 [K10413]
dync2h1 (124883869): dynein cytoplasmic 2 heavy chain [K10414]
124869752: dynein cytoplasmic 1 intermediate chain [K10415]
dync1i2a (124871245): dynein cytoplasmic 1 intermediate chain [K10415]
dync1i1a (124879170): dynein cytoplasmic 1 intermediate chain [K10415]
dync1li2 (124867149): cytoplasmic dynein 1 light intermediate chain 2 isoform X1 [K10416]
dync1li1 (124879757): cytoplasmic dynein 1 light intermediate chain 1 [K10416]
dync2li1 (124859521): dynein cytoplasmic 2 light intermediate chain [K10417]
dynll2b (124876598): dynein light chain LC8-type [K10418]
dynll1 (124877228): dynein light chain LC8-type [K10418]
dynll2a (124883843): dynein light chain LC8-type [K10418]
124855989: dynein light chain roadblock-type 2-like [K10419]
124856161: dynein light chain roadblock-type 2-like [K10419]
124856602: dynein light chain roadblock-type 1 [K10419]
dctn2 (124857145): dynactin 2 [K10424]
dctn3 (124865550): dynactin 3 [K10425]
dctn4 (124860252): dynactin 4 [K10426]
124864440: dynactin subunit 5 [K10427]
124868879: dynactin subunit 6-like [K10428]
map1lc3a (124856160): microtubule-associated proteins 1A/1B light chain 3A [K10435]
map1lc3cl (124860640): microtubule-associated proteins 1A/1B light chain 3C [K10435]
map1lc3c (124867996): microtubule-associated proteins 1A/1B light chain 3C [K10435]
map1lc3b (124882211): microtubule-associated proteins 1A/1B light chain 3B [K10435]
124857099: protein transport protein Sec61 subunit alpha-like 1 [K10956]
124857534: protein transport protein Sec61 subunit alpha-like 1 [K10956]
124855136: aminopeptidase N-like [K11140; EC 3.4.11.2]
124855143: aminopeptidase N-like isoform X1 [K11140; EC 3.4.11.2]
124866652: aminopeptidase Ey-like [K11140; EC 3.4.11.2]
124867343: aminopeptidase N-like [K11140; EC 3.4.11.2]
anpeplb (124884846): alanyl (membrane) aminopeptidase a [K11140; EC 3.4.11.2]
124863195: hepatocyte growth factor-regulated tyrosine kinase substrate-like isoform X1 [K12182]
124864277: hepatocyte growth factor-regulated tyrosine kinase substrate-like isoform X1 [K12182]
eea1 (124857170): early endosome antigen 1 isoform X1 [K12478]
nos1 (124878013): nitric oxide synthase, brain [K13240; EC 1.14.13.39]
stx4 (124875721): syntaxin-4 [K13502]
vamp2 (124876590): vesicle-associated membrane protein 2 [K13504]
124879345: vesicle-associated membrane protein 2-like [K13504]
stx12 (124879862): syntaxin-12 [K13813]
124862366: LOW QUALITY PROTEIN: coronin-1A-like [K13882]
124863841: coronin-1A-like [K13882]
124884608: RILP-like protein 1 [K13883]
marco (124870935): macrophage receptor MARCO isoform X1 [K13884]
scarb1 (124872637): scavenger receptor class B member 1 isoform X1 [K13885]
124872226: lysozyme C-like [K13915; EC 3.2.1.17]
124872821: lysozyme C-like [K13915; EC 3.2.1.17]
actr1b (124872368): actin related protein 1B [K16575]
actr10 (124882523): actin-related protein 10 [K16576]
124855701: thrombospondin-1-like [K16857]
thbs1b (124882460): thrombospondin-1 isoform X1 [K16857]
atg16l1 (124884455): autophagy-related protein 16-1 isoform X1 [K17890]
rubcn (124873703): run domain Beclin-1-interacting and cysteine-rich domain-containing protein isoform X1 [K19330]
rabgef1 (124876031): rab5 GDP/GTP exchange factor [K20131]
124877551: rab5 GDP/GTP exchange factor-like [K20131]
rabgef1l (124884211): RAB guanine nucleotide exchange factor (GEF) 1, like [K20131]
124858046: oxysterol-binding protein-related protein 2-like [K20174]
124870118: oxysterol-binding protein-related protein 1-like isoform X1 [K20174]
osbpl1a (124874109): oxysterol-binding protein-related protein 1 isoform X1 [K20174]
124874525: oxysterol-binding protein-related protein 2-like [K20174]
vps11 (124876669): vacuolar protein sorting-associated protein 11 homolog [K20179]
vps16 (124861378): vacuolar protein sorting-associated protein 16 homolog isoform X1 [K20180]
vps18 (124882087): vacuolar protein sorting-associated protein 18 homolog [K20181]
vps33a (124877354): vacuolar protein sorting-associated protein 33A isoform X1 [K20182]
vps39 (124855675): vam6/Vps39-like protein [K20183]
vps41 (124858057): vacuolar protein sorting-associated protein 41 homolog [K20184]
mon1bb (124856522): vacuolar fusion protein MON1 homolog B isoform X1 [K20195]
atg16l2 (124884412): protein Atg16l2 isoform X1 [K20868]
uvrag (124876588): UV radiation resistance-associated gene protein isoform X1 [K21249]
cybb (124861933): cytochrome b-245 heavy chain [K21421; EC 1.-.-.-]
hvcn1 (124860177): voltage-gated hydrogen channel 1 [K22644]
124862879: dynamin-2 isoform X1 [K23484; EC 3.6.5.5]
124864973: dynamin-2-like isoform X1 [K23484; EC 3.6.5.5]
124868142: dynamin-2-like isoform X1 [K23484; EC 3.6.5.5]
124856540: bactericidal permeability-increasing protein [K25374]
bpifcl (124870676): bactericidal permeability-increasing protein [K25374]
ccz1 (124875215): vacuolar fusion protein CCZ1 homolog [K27045]
gapvd1 (124877719): GTPase-activating protein and VPS9 domain-containing protein 1 isoform X1 [K27566]
